A KEGG organism pathway
Organism: Methylobacterium sp. 4-46 (Prokaryotes > Bacteria > Alphaproteobacteria > Methylobacterium)
Projected from a reference pathway through KEGG orthologs, so not all of it need apply to this organism.

## Reaction sequence 1 (genes listed for only part of it)
Step 1: GTP => 2,5-Diamino-6-(5-phospho-D-ribosylamino)pyrimidin-4(3H)-one. GTP + 4 H2O <=> Formate + 2,5-Diamino-6-(5-phospho-D-ribosylamino)pyrimidin-4(3H)-one + 2 Orthophosphate (R00425, EC 3.5.4.25). Catalysed by GTP cyclohydrolase II: M446_2360; 3,4-dihydroxy 2-butanone 4-phosphate synthase / GTP cyclohydrolase II: M446_0391.
Step 2: 2,5-Diamino-6-(5-phospho-D-ribosylamino)pyrimidin-4(3H)-one => 5-Amino-6-(5'-phosphoribosylamino)uracil. 2,5-Diamino-6-(5-phospho-D-ribosylamino)pyrimidin-4(3H)-one + H2O <=> 5-Amino-6-(5'-phosphoribosylamino)uracil + Ammonia (R03459, EC 3.5.4.26). Catalysed by diaminohydroxyphosphoribosylaminopyrimidine deaminase / 5-amino-6-(5-phosphoribosylamino)uracil reductase: M446_2359, M446_3102.
Step 3: 5-Amino-6-(5'-phosphoribosylamino)uracil => 5-Amino-6-(5'-phospho-D-ribitylamino)uracil. 5-Amino-6-(5'-phospho-D-ribitylamino)uracil + NADP+ <=> 5-Amino-6-(5'-phosphoribosylamino)uracil + NADPH + H+ (R03458, EC 1.1.1.193). Catalysed by diaminohydroxyphosphoribosylaminopyrimidine deaminase / 5-amino-6-(5-phosphoribosylamino)uracil reductase: M446_2359, M446_3102.
Step 4: 5-Amino-6-(5'-phospho-D-ribitylamino)uracil => 5-Amino-6-(1-D-ribitylamino)uracil. Reaction R07280. No gene is listed for this step.
Step 5: New starting compound: D-Ribulose 5-phosphate => L-3,4-Dihydroxybutan-2-one 4-phosphate. D-Ribulose 5-phosphate <=> L-3,4-Dihydroxybutan-2-one 4-phosphate + Formate (R07281, EC 4.1.99.12). Catalysed by 3,4-dihydroxy 2-butanone 4-phosphate synthase / GTP cyclohydrolase II: M446_0391.
Step 6: 5-Amino-6-(1-D-ribitylamino)uracil + L-3,4-Dihydroxybutan-2-one 4-phosphate => 6,7-Dimethyl-8-(D-ribityl)lumazine. 5-Amino-6-(1-D-ribitylamino)uracil + L-3,4-Dihydroxybutan-2-one 4-phosphate <=> 6,7-Dimethyl-8-(D-ribityl)lumazine + 2 H2O + Orthophosphate (R04457, EC 2.5.1.78). Catalysed by 6,7-dimethyl-8-ribityllumazine synthase: M446_6800.
Step 7: 6,7-Dimethyl-8-(D-ribityl)lumazine => Riboflavin. 2 6,7-Dimethyl-8-(D-ribityl)lumazine <=> Riboflavin + 5-Amino-6-(1-D-ribitylamino)uracil (R00066, EC 2.5.1.9). Catalysed by riboflavin synthase: M446_3101.
Step 8: Riboflavin => FMN. ATP + Riboflavin <=> ADP + FMN (R00549, EC 2.7.1.26). Catalysed by riboflavin kinase / FMN adenylyltransferase: M446_2222.
Step 9: FMN => FAD. ATP + FMN <=> Diphosphate + FAD (R00161, EC 2.7.7.2). Catalysed by riboflavin kinase / FMN adenylyltransferase: M446_2222.

## Further reactions
FMN => Riboflavin. FMN + H2O <=> Riboflavin + Orthophosphate (R00548, EC 3.1.3.2). Catalysed by acid phosphatase (class A): M446_2550.
Reduced FMN => Dimethylbenzimidazole. Reduced FMN + Oxygen <=> Dimethylbenzimidazole + D-Erythrose 4-phosphate + H2O (R09083, EC 1.13.11.79). Catalysed by 5,6-dimethylbenzimidazole synthase: M446_3671.
Dimethylallyl phosphate + Reduced FMN => Prenylated FMNH2. Dimethylallyl phosphate + Reduced FMN <=> Prenylated FMNH2 + Orthophosphate (R11225, EC 2.5.1.129). Catalysed by flavin prenyltransferase: M446_1308.
FMN => Reduced FMN. Reduced FMN + NADP+ <=> FMN + NADPH + H+ (R05706, EC 1.5.1.38). Catalysed by FMN reductase: M446_2180, M446_5131.

The pathway described above: Riboflavin metabolism - Methylobacterium sp. 4-46
KEGG pathway met00740
Class: Metabolism > Metabolism of cofactors and vitamins
